Protoporphyrin-IX biosynthesis in Kordia periserrulae

Class: Porphyrin-containing compound metabolism. Proteins placed by automatic annotation (unreviewed entries).

Sub-pathway: 5-aminolevulinate from L-glutamyl-tRNA(Glu)
Step 1 of 2: glutamyl-tRNA reductase (EC 1.2.1.70). Genes: hemA (C8N46_101796, A0A2T6C7B3)
  (S)-4-amino-5-oxopentanoate + tRNA(Glu) + NADP(+) = L-glutamyl-tRNA(Glu) + NADPH + H(+) [RHEA:12344]
Step 2 of 2: glutamate-1-semialdehyde 2,1-aminomutase (EC 5.4.3.8). Genes: hemL (C8N46_11228, A0A2T6BRK9)
  (S)-4-amino-5-oxopentanoate = 5-aminolevulinate [RHEA:14265]

Sub-pathway: coproporphyrinogen-III from 5-aminolevulinate
Step 1 of 4: porphobilinogen synthase (EC 4.2.1.24). Genes: C8N46_101809 (A0A2T6C7A1)
  2 5-aminolevulinate = porphobilinogen + 2 H2O + H(+) [RHEA:24064]
Step 4 of 4: uroporphyrinogen decarboxylase (EC 4.1.1.37). Genes: hemE (C8N46_101798, A0A2T6C7A8)
  uroporphyrinogen III + 4 H(+) = coproporphyrinogen III + 4 CO2 [RHEA:19865]

Sub-pathway: protoporphyrinogen-IX from coproporphyrinogen-III (AdoMet route)
Step 1 of 1: coproporphyrinogen dehydrogenase (EC 1.3.98.3). Genes: C8N46_107115 (A0A2T6BVL7)
  coproporphyrinogen III + 2 S-adenosyl-L-methionine = protoporphyrinogen IX + 2 5'-deoxyadenosine + 2 L-methionine + 2 CO2 [RHEA:15425]

Sub-pathway: protoporphyrin-IX from protoporphyrinogen-IX
Step 1 of 1. Genes: C8N46_101789 (A0A2T6C781)
  protoporphyrinogen IX + 3 A = protoporphyrin IX + 3 AH2 [RHEA:62000]
